7-cyano-7-deazaguanine biosynthesis in Neisseria weaveri

Class: Purine metabolism. Proteins placed by automatic annotation (unreviewed entries).

Member: 6-carboxytetrahydropterin synthase (EC 4.1.2.50). Genes: NCTC12742_00669 (A0A3S4Z7U6)
  7,8-dihydroneopterin 3'-triphosphate + H2O = 6-carboxy-5,6,7,8-tetrahydropterin + triphosphate + acetaldehyde + 2 H(+) [RHEA:27966]
Member: 7-carboxy-7-deazaguanine synthase (EC 4.3.99.3). Genes: queE (NCTC12742_00668, A0A3S4Z353)
  6-carboxy-5,6,7,8-tetrahydropterin + H(+) = 7-carboxy-7-carbaguanine + NH4(+) [RHEA:27974]
Member: 7-cyano-7-deazaguanine synthase (EC 6.3.4.20). Genes: queC (NCTC12742_00671, A0A3S5A916)
  7-carboxy-7-carbaguanine + NH4(+) + 2 ATP = 7-cyano-7-carbaguanine + 2 AMP + 2 diphosphate + 2 H(+) [RHEA:27982]
